# RNA processing > pre-mRNA splicing > U2-type-intron-specific major spliceosome > U2 small nuclear ribonucleoprotein particle (snRNP) > U2AF pre-RNA splicing auxiliary factor heterodimer

Organism: Saccharum spontaneum
Source: MapMan bin assignment (PLAZA 5.0)

RNA processing > pre-mRNA splicing > U2-type-intron-specific major spliceosome > U2 small nuclear ribonucleoprotein particle (snRNP) > U2AF pre-RNA splicing auxiliary factor heterodimer > small subunit U2AF1/U2AF35 (4):
- Sspon.02G0011570-1A
- Sspon.02G0011570-2B
- Sspon.07G0021680-1B
- Sspon.07G0021680-2D

RNA processing > pre-mRNA splicing > U2-type-intron-specific major spliceosome > U2 small nuclear ribonucleoprotein particle (snRNP) > U2AF pre-RNA splicing auxiliary factor heterodimer > large subunit U2AF2/U2AF65 (10):
Sspon.06G0017490-1A Sspon.06G0017490-1T Sspon.06G0017490-2B Sspon.06G0017490-3D Sspon.06G0018680-1A Sspon.06G0018710-1A Sspon.06G0027390-1P Sspon.06G0027390-2C Sspon.06G0031340-1C Sspon.06G0031340-2D

Identifier: 16.2.1.2.11
Parent bin: RNA processing > pre-mRNA splicing > U2-type-intron-specific major spliceosome > U2 small nuclear ribonucleoprotein particle (snRNP)
Child terms with annotated genes: RNA processing > pre-mRNA splicing > U2-type-intron-specific major spliceosome > U2 small nuclear ribonucleoprotein particle (snRNP) > U2AF pre-RNA splicing auxiliary factor heterodimer > small subunit U2AF1/U2AF35 (4); RNA processing > pre-mRNA splicing > U2-type-intron-specific major spliceosome > U2 small nuclear ribonucleoprotein particle (snRNP) > U2AF pre-RNA splicing auxiliary factor heterodimer > large subunit U2AF2/U2AF65 (10)
